Pathway: Sulfur relay system - Mycoplasmopsis pullorum
KEGG pathway mpul04122
Organism: Mycoplasmopsis pullorum (Prokaryotes > Bacteria > Mycoplasmatota > Mycoplasmopsis)
Derived from the reference map by orthology, which does not show that the pathway is active here.
Only part of this genome's gene assignments is listed here.
Class: Genetic Information Processing > Folding, sorting and degradation

Genes:
  BLA55_02550: tRNA 2-thiouridine(34) synthase MnmA [K00566; EC 2.8.1.13]
  BLA55_02315: tRNA 4-thiouridine(8) synthase ThiI [K03151; EC 2.8.1.4]
